Pathway: Integrin signaling - Zingiber officinale (ginger)
KEGG pathway zof04518
Organism: Zingiber officinale (ginger) (Eukaryotes > Plants > Monocots > Ginger family)
Derived from the reference map by orthology, which does not show that the pathway is active here.

Genes
* 121974896: rac-like GTP-binding protein 3 isoform X1 [K04392]
* 121978755: rac-like GTP-binding protein 2 [K04392]
* 121986845: rac-like GTP-binding protein 2 [K04392]
* 121989673: rac-like GTP-binding protein 5 [K04392]
* 121998622: rac-like GTP-binding protein 5 isoform X1 [K04392]
* 122001104: rac-like GTP-binding protein 2 [K04392]
* 122005387: rac-like GTP-binding protein 2 [K04392]
* 122009359: rac-like GTP-binding protein RHO1 isoform X1 [K04392]
* 122009361: rac-like GTP-binding protein RHO1 [K04392]
* 122009362: rac-like GTP-binding protein 6 [K04392]
* 122015356: rac-like GTP-binding protein RHO1 isoform X1 [K04392]
* 122015357: rac-like GTP-binding protein RHO1 [K04392]
* 122017388: rac-like GTP-binding protein RHO1 [K04392]
* 122019658: rac-like GTP-binding protein 7 [K04392]
* 122021058: rac-like GTP-binding protein 5 [K04392]
* 122023509: rac-like GTP-binding protein 7 [K04392]
* 122025079: rac-like GTP-binding protein 5 [K04392]
* 122030822: rac-like GTP-binding protein 5 [K04392]
* 122031265: rac-like GTP-binding protein 5 [K04392]
* 122033626: rac-like GTP-binding protein 3 isoform X1 [K04392]
* 122035369: rac-like GTP-binding protein 5 [K04392]
* 122036109: rac-like GTP-binding protein 5 [K04392]
* 122042654: rac-like GTP-binding protein 5 [K04392]
* 122043834: rac-like GTP-binding protein 2 [K04392]
* 122047160: rac-like GTP-binding protein 5 [K04392]
* 122051659: rac-like GTP-binding protein 5 [K04392]
* 122053375: rac-like GTP-binding protein 5 [K04392]
* 122056194: rac-like GTP-binding protein 5 [K04392]
* 121983814: serine/threonine-protein kinase TOR-like [K07203; EC 2.7.11.1]
* 122036980: serine/threonine-protein kinase TOR-like [K07203; EC 2.7.11.1]
